Valine, leucine and isoleucine biosynthesis - Telopea speciosissima (New South Wales waratah)
KEGG pathway tss00290
Organism: Telopea speciosissima (New South Wales waratah) (Eukaryotes > Plants > Eudicots > Protea family)
Derived from the reference map by orthology, which does not show that the pathway is active here.
Class: Metabolism > Amino acid metabolism

## Valine/isoleucine biosynthesis, pyruvate => valine / 2-oxobutanoate => isoleucine (module M00019, complete in this genome)
Step 1: Pyruvate => (S)-2-Acetolactate. (S)-2-Acetolactate + CO2 <=> 2 Pyruvate (R00226, EC 2.2.1.6). Catalysed by acetolactate synthase I/II/III large subunit: 122664342, 122667596, 122667597; acetolactate synthase I/III small subunit: 122656026.
Step 2: (S)-2-Acetolactate <=> 3-Hydroxy-3-methyl-2-oxobutanoic acid (R05071, EC 1.1.1.86). Catalysed by ketol-acid reductoisomerase: 122640029, 122651900.
Step 3: 3-Hydroxy-3-methyl-2-oxobutanoic acid <=> (R)-2,3-Dihydroxy-3-methylbutanoate. (R)-2,3-Dihydroxy-3-methylbutanoate + NADP+ <=> 3-Hydroxy-3-methyl-2-oxobutanoic acid + NADPH + H+ (R04440, EC 1.1.1.86). Catalysed by ketol-acid reductoisomerase: 122640029, 122651900.
* Alternative to steps 2-3: (S)-2-Acetolactate => (R)-2,3-Dihydroxy-3-methylbutanoate. (R)-2,3-Dihydroxy-3-methylbutanoate + NADP+ <=> (S)-2-Acetolactate + NADPH + H+ (R04439, EC 1.1.1.86). Catalysed by ketol-acid reductoisomerase: 122640029, 122651900.
Step 4: (R)-2,3-Dihydroxy-3-methylbutanoate => 3-Methyl-2-oxobutanoic acid. (R)-2,3-Dihydroxy-3-methylbutanoate <=> 3-Methyl-2-oxobutanoic acid + H2O (R04441, EC 4.2.1.9). Catalysed by dihydroxy-acid dehydratase: 122655964.
Step 5: 3-Methyl-2-oxobutanoic acid => L-Valine. L-Valine + 2-Oxoglutarate <=> 3-Methyl-2-oxobutanoic acid + L-Glutamate (R01214, EC 2.6.1.42). Catalysed by branched-chain amino acid aminotransferase: 122657101, 122660579, 122661033, 122667626.
Step 6: New starting compound: 2-Oxobutanoate => (S)-2-Aceto-2-hydroxybutanoate. Pyruvate + 2-Oxobutanoate <=> (S)-2-Aceto-2-hydroxybutanoate + CO2 (R08648, EC 2.2.1.6). Catalysed by acetolactate synthase I/II/III large subunit: 122664342, 122667596, 122667597; acetolactate synthase I/III small subunit: 122656026.
Step 7: (S)-2-Aceto-2-hydroxybutanoate <=> (R)-3-Hydroxy-3-methyl-2-oxopentanoate (R05069, EC 1.1.1.86). Catalysed by ketol-acid reductoisomerase: 122640029, 122651900.
Step 8: (R)-3-Hydroxy-3-methyl-2-oxopentanoate <=> (R)-2,3-Dihydroxy-3-methylpentanoate. (R)-2,3-Dihydroxy-3-methylpentanoate + NADP+ <=> (R)-3-Hydroxy-3-methyl-2-oxopentanoate + NADPH + H+ (R05068, EC 1.1.1.86). Catalysed by ketol-acid reductoisomerase: 122640029, 122651900.
Step 9: (R)-2,3-Dihydroxy-3-methylpentanoate => (S)-3-Methyl-2-oxopentanoic acid. (R)-2,3-Dihydroxy-3-methylpentanoate <=> (S)-3-Methyl-2-oxopentanoic acid + H2O (R05070, EC 4.2.1.9). Catalysed by dihydroxy-acid dehydratase: 122655964.
Step 10: (S)-3-Methyl-2-oxopentanoic acid => L-Isoleucine. L-Isoleucine + 2-Oxoglutarate <=> (S)-3-Methyl-2-oxopentanoic acid + L-Glutamate (R02199, EC 2.6.1.42). Catalysed by branched-chain amino acid aminotransferase: 122657101, 122660579, 122661033, 122667626.

## Leucine biosynthesis, 2-oxoisovalerate => 2-oxoisocaproate (module M00432, complete in this genome)
Step 1: 3-Methyl-2-oxobutanoic acid + Acetyl-CoA => alpha-Isopropylmalate. alpha-Isopropylmalate + CoA <=> Acetyl-CoA + 3-Methyl-2-oxobutanoic acid + H2O (R01213, EC 2.3.3.13). Catalysed by 2-isopropylmalate synthase: 122640132, 122660345, 122671366.
Step 2: alpha-Isopropylmalate <=> (2R,3S)-3-Isopropylmalate. alpha-Isopropylmalate <=> 2-Isopropylmaleate + H2O (R03968, EC 4.2.1.33). Catalysed by 3-isopropylmalate/(R)-2-methylmalate dehydratase large subunit: 122655632; 3-isopropylmalate/(R)-2-methylmalate dehydratase small subunit: 122654467, 122655668. Then: (2R,3S)-3-Isopropylmalate <=> 2-Isopropylmaleate + H2O (R04001, EC 4.2.1.33). Catalysed by 3-isopropylmalate/(R)-2-methylmalate dehydratase large subunit: 122655632; 3-isopropylmalate/(R)-2-methylmalate dehydratase small subunit: 122654467, 122655668.
Step 3: (2R,3S)-3-Isopropylmalate => 4-Methyl-2-oxopentanoate. (2R,3S)-3-Isopropylmalate + NAD+ <=> (2S)-2-Isopropyl-3-oxosuccinate + NADH + H+ (R04426, EC 1.1.1.85). Catalysed by 3-isopropylmalate dehydrogenase: 122646615. Then: 4-Methyl-2-oxopentanoate + CO2 <=> (2S)-2-Isopropyl-3-oxosuccinate (R01652). Non-enzymatic.

## Isoleucine biosynthesis, pyruvate => 2-oxobutanoate (module M00535, partly present)
Step 1: Pyruvate => (R)-2-Methylmalate. Reaction R07399. No gene is listed for this step.
Step 2: (R)-2-Methylmalate => 2-Methylmaleate. (R)-2-Methylmalate <=> 2-Methylmaleate + H2O (R03896, EC 4.2.1.35). Catalysed by 3-isopropylmalate/(R)-2-methylmalate dehydratase large subunit: 122655632; 3-isopropylmalate/(R)-2-methylmalate dehydratase small subunit: 122654467, 122655668.
Step 3: 2-Methylmaleate => D-erythro-3-Methylmalate. 2-Methylmaleate + H2O <=> D-erythro-3-Methylmalate (R03898, EC 4.2.1.35). Catalysed by 3-isopropylmalate/(R)-2-methylmalate dehydratase large subunit: 122655632; 3-isopropylmalate/(R)-2-methylmalate dehydratase small subunit: 122654467, 122655668.
Step 4: D-erythro-3-Methylmalate => 2-Oxobutanoate. 2-Oxobutanoate + CO2 + NADH + H+ <=> D-erythro-3-Methylmalate + NAD+ (R00994, EC 1.1.1.85). Catalysed by 3-isopropylmalate dehydrogenase: 122646615.

## Further reactions
* L-Threonine => 2-Oxobutanoate. L-Threonine <=> 2-Oxobutanoate + Ammonia (R00996, EC 4.3.1.19). Catalysed by threonine dehydratase: 122650139.
* L-Leucine <=> 4-Methyl-2-oxopentanoate. L-Leucine + 2-Oxoglutarate <=> 4-Methyl-2-oxopentanoate + L-Glutamate (R01090, EC 2.6.1.42). Catalysed by branched-chain amino acid aminotransferase: 122657101, 122660579, 122661033, 122667626.

## Modules complete in this genome
* Valine/isoleucine biosynthesis, pyruvate => valine / 2-oxobutanoate => isoleucine (M00019)
* Isoleucine biosynthesis, threonine => 2-oxobutanoate => isoleucine (M00570)
* Leucine biosynthesis, 2-oxoisovalerate => 2-oxoisocaproate (M00432)
